Glycine, serine and threonine metabolism - Prochlorococcus marinus MIT 9303
KEGG pathway pmf00260
Organism: Prochlorococcus marinus MIT 9303 (Prokaryotes > Bacteria > Cyanobacteriota > Prochlorococcus)
Projected from a reference pathway through KEGG orthologs, so not all of it need apply to this organism.
Class: Metabolism > Amino acid metabolism

[Threonine biosynthesis, aspartate => homoserine => threonine (module M00018, complete in this genome)]
1) L-Aspartate => 4-Phospho-L-aspartate. ATP + L-Aspartate <=> ADP + 4-Phospho-L-aspartate (R00480, EC 2.7.2.4). Catalysed by aspartate kinase: lysC (P9303_00821).
2) 4-Phospho-L-aspartate => L-Aspartate 4-semialdehyde. L-Aspartate 4-semialdehyde + Orthophosphate + NADP+ <=> 4-Phospho-L-aspartate + NADPH + H+ (R02291, EC 1.2.1.11). Catalysed by aspartate-semialdehyde dehydrogenase: asd (P9303_00711).
3) L-Aspartate 4-semialdehyde <=> L-Homoserine. L-Homoserine + NAD+ <=> L-Aspartate 4-semialdehyde + NADH + H+ (R01773, EC 1.1.1.3). Catalysed by homoserine dehydrogenase: thrA (P9303_08881). Alternatively: L-Homoserine + NADP+ <=> L-Aspartate 4-semialdehyde + NADPH + H+ (R01775, EC 1.1.1.3). Catalysed by homoserine dehydrogenase: thrA.
4) L-Homoserine => O-Phospho-L-homoserine. ATP + L-Homoserine <=> ADP + O-Phospho-L-homoserine (R01771, EC 2.7.1.39). Catalysed by homoserine kinase: thrB (P9303_18581).
5) O-Phospho-L-homoserine => L-Threonine. O-Phospho-L-homoserine + H2O <=> L-Threonine + Orthophosphate (R01466, EC 4.2.3.1). Catalysed by threonine synthase: thrC (P9303_30231).

[Glycine cleavage system (module M00621, complete in this genome)]
1) Glycine + Lipoylprotein <=> [Protein]-S8-aminomethyldihydrolipoyllysine + CO2 (R03425, EC 1.4.4.2). Catalysed by glycine cleavage system P protein (glycine dehydrogenase): gcvP (P9303_28901).
2) [Protein]-S8-aminomethyldihydrolipoyllysine + Tetrahydrofolate <=> Dihydrolipoylprotein + 5,10-Methylenetetrahydrofolate + Ammonia (R04125, EC 2.1.2.10). Catalysed by glycine cleavage system T protein (aminomethyltransferase): gcvT (P9303_29531).
3) Dihydrolipoylprotein => Lipoylprotein. Dihydrolipoylprotein + NAD+ <=> Lipoylprotein + NADH + H+ (R03815, EC 1.8.1.4). Catalysed by dihydrolipoyl dehydrogenase: lpd (P9303_19781).
4) From the substrate of step 2: Glycine + Tetrahydrofolate => Ammonia + 5,10-Methylenetetrahydrofolate. Glycine + Tetrahydrofolate + NAD+ <=> 5,10-Methylenetetrahydrofolate + Ammonia + CO2 + NADH + H+ (R01221, EC 1.4.1.27). Catalysed by glycine cleavage system P protein (glycine dehydrogenase): gcvP; dihydrolipoyl dehydrogenase: lpd; glycine cleavage system T protein (aminomethyltransferase): gcvT; glycine cleavage system H protein: gcvH (P9303_28911).

[Further reactions]
  Glycine <=> L-Serine. 5,10-Methylenetetrahydrofolate + Glycine + H2O <=> Tetrahydrofolate + L-Serine (R00945, EC 2.1.2.1). Catalysed by glycine hydroxymethyltransferase: glyA (P9303_24721).
  L-Serine => Pyruvate. L-Serine <=> Pyruvate + Ammonia (R00220, EC 4.3.1.19). Catalysed by threonine dehydratase: ilvA (P9303_15381).
  3-Phospho-D-glycerate <=> 3-Phosphonooxypyruvate. 3-Phospho-D-glycerate + NAD+ <=> 3-Phosphonooxypyruvate + NADH + H+ (R01513, EC 1.1.1.95). Catalysed by D-3-phosphoglycerate dehydrogenase / 2-oxoglutarate reductase: serA (P9303_05241).
  L-Cystathionine <=> L-Cysteine. L-Cystathionine + H2O <=> L-Cysteine + Ammonia + 2-Oxobutanoate (R01001, EC 4.4.1.1). Catalysed by cystathionine gamma-lyase: metB (P9303_21181).
  L-2,4-Diaminobutanoate => 1,3-Diaminopropane. L-2,4-Diaminobutanoate <=> 1,3-Diaminopropane + CO2 (R07650, EC 4.1.1.86). Catalysed by L-2,4-diaminobutyrate decarboxylase: gadB (P9303_16491).
  N,N-Dimethylglycine => Betaine. S-Adenosyl-L-methionine + N,N-Dimethylglycine <=> S-Adenosyl-L-homocysteine + Betaine (R07244, EC 2.1.1.161). Catalysed by dimethylglycine N-methyltransferase: P9303_17021.
  Aminoacetone => Methylglyoxal. Aminoacetone + H2O + Oxygen <=> Methylglyoxal + Ammonia + Hydrogen peroxide (R02529, EC 1.4.3.4). Catalysed by monoamine oxidase: P9303_11801.
  Glycine <=> Glyoxylate. Glycine + 2-Oxoglutarate <=> Glyoxylate + L-Glutamate (R00372, EC 2.6.1.44). Catalysed by alanine-glyoxylate transaminase / serine-glyoxylate transaminase / serine-pyruvate transaminase: spt (P9303_16451).
  Glycine => N,N-Dimethylglycine. 2 S-Adenosyl-L-methionine + Glycine <=> 2 S-Adenosyl-L-homocysteine + N,N-Dimethylglycine (R10060, EC 2.1.1.156). Catalysed by glycine/sarcosine N-methyltransferase: P9303_17011.
  L-Threonine => 2-Oxobutanoate. L-Threonine <=> 2-Oxobutanoate + Ammonia (R00996, EC 4.3.1.19). Catalysed by threonine dehydratase: ilvA.
  L-Serine <=> Hydroxypyruvate. L-Serine + Pyruvate <=> Hydroxypyruvate + L-Alanine (R00585, EC 2.6.1.51). Catalysed by alanine-glyoxylate transaminase / serine-glyoxylate transaminase / serine-pyruvate transaminase: spt.
  L-Serine <=> Glycine. L-Serine + Glyoxylate <=> Hydroxypyruvate + Glycine (R00588, EC 2.6.1.45). Catalysed by alanine-glyoxylate transaminase / serine-glyoxylate transaminase / serine-pyruvate transaminase: spt.
  L-Serine => L-Tryptophan. L-Serine + Indoleglycerol phosphate <=> L-Tryptophan + D-Glyceraldehyde 3-phosphate + H2O (R02722, EC 4.2.1.20). Catalysed by tryptophan synthase alpha chain: trpA (P9303_18161); tryptophan synthase beta chain: trpB (P9303_27051).
  D-Glycerate => 3-Phospho-D-glycerate. ATP + D-Glycerate <=> ADP + 3-Phospho-D-glycerate (R01514, EC 2.7.1.31). Catalysed by D-glycerate 3-kinase: P9303_14561.
  2-Phospho-D-glycerate <=> 3-Phospho-D-glycerate (R01518, EC 5.4.2.12). Catalysed by 2,3-bisphosphoglycerate-independent phosphoglycerate mutase: gpmI (P9303_05081).

[Modules complete in this genome]
  Threonine biosynthesis, aspartate => homoserine => threonine (M00018)
  Glycine cleavage system (M00621)
